Vitamin E transport

Organism: Danio rerio
Source: Reactome R-DRE-8877627; GO: vitamin E metabolic process (GO:0042360)

Inferred computationally, by protein orthology, from the curated human pathway; names of forms and residue numbers follow that pathway's proteins.

References, PMID: 26981194, 25262571

Parent pathway: Metabolism of fat-soluble vitamins

Steps:

Step 1: TTPA transports alpha-TOH from lysosomal membrane to plasma membrane
Inputs: alpha-TOH [lysosomal membrane]
Outputs: alpha-TOH [plasma membrane]
Enzyme or catalyst: TTPA [cytosol], lipid transfer activity
Where:
  alpha-TOH = (R,R,R)-alpha-tocopherol
References, PMID: 7832785, 26981194, 16024914, 7937827, 25262571, 7887897

Participating genes (1): ttpa